Glyoxylate cycle in Winogradskyella endarachnes

Class: Carbohydrate metabolism. Proteins placed by automatic annotation (unreviewed entries).

Sub-pathway: (S)-malate from isocitrate
Step 2 of 2: malate synthase (EC 2.3.3.9). Genes: aceB (GN138_02685, A0A6L6U5C0)
  glyoxylate + acetyl-CoA + H2O = (S)-malate + CoA + H(+) [RHEA:18181]
